A KEGG organism pathway
Organism: Panthera tigris altaica (Amur tiger) (Eukaryotes > Animals > Mammals > Carnivora)
Derived from the reference map by orthology, which does not show that the pathway is active here.

[Interactions and regulation (reference wiring, genes placed by orthology)]
* C2 activates C3/102951325 [C3]/102968326 [C3].
* C3/102951325 [C3]/102968326 [C3] activates C3AR1.
* C3AR1 indirectly activates NFKB1/RELA.
* NFKB1/RELA has lost its interaction with NFKBIA.
* NFKB1/RELA induces expression of TNF, IL1B, IL6, IL12A/IL12B and IL8/102953898 [IL8].
* C4A activates C3/102951325 [C3]/102968326 [C3].
* 102962969 [C5] activates C5AR1.
* C5AR1 indirectly activates NFKB1/RELA.
* CD14 activates TLR4.
* TLR4 activates the complex of MYD88 + TIRAP.
* Ethanol activates C1QA/C1QB/C1QC.
* Ethanol indirectly activates IL17A.
* IL17A activates the complex of IL17RA + IL17RC.
* The complex of IL17RA + IL17RC indirectly activates NFKBIA.
* The complex of LY96 + TLR4 activates TICAM1.
* TICAM1 activates the complex of TRAF3 + TRAF6.
* MYD88 activates IRAK4.
* IRAK4 activates TRAF6.
* TRAF6 activates the complex of MAP3K7 + TAB1 + TAB2.
* The complex of MAP3K7 + TAB1 + TAB2 activates CHUK/IKBKB by phosphorylation.
* CHUK/IKBKB phosphorylates NFKBIA.
* TRAF3 activates the complex of TBK1 + IKBKE.
* The complex of TBK1 + IKBKE activates IRF3 by phosphorylation.
* IRF3 induces expression of 102956750 [IFNA] and IFNB1.
* FASLG activates FAS.
* TNF activates TNFRSF1A.
* TNFRSF1A activates TRADD and the complex of RIPK1 + TRADD.
* TNFRSF1A indirectly activates SREBF1.
* TRADD activates CASP8.
* CASP8 activates CASP3.
* The complex of RIPK1 + TRADD activates the complex of MAP3K7 + TAB3 + TAB2.
* The complex of MAP3K7 + TAB3 + TAB2 activates CHUK/IKBKB by phosphorylation.
* SREBF1 indirectly activates SREBF1.
* SREBF1 induces expression of FASN, ACACA, SCD5/SCD and LPIN3/LPIN1/LPIN2.
* TRA2B/TRA2A activates LPIN3/LPIN1/LPIN2.
* LPIN3/LPIN1/LPIN2 activates the complex of PPARA + PPARGC1A.
* LPIN3/LPIN1/LPIN2 inhibits SREBF1.
* The complex of PPARA + PPARGC1A induces expression of CPT1A, ACADVL, ACADM, ACOX3/ACOX1 and FABP1.
* ADIPOQ activates ADIPOR2/ADIPOR1.
* ADIPOR2/ADIPOR1 indirectly activates Calcium cation.
* Calcium cation activates CAMKK2.
* CAMKK2 activates PRKAA2 group (PRKAA2, PRKAA1, PRKAB2, PRKAB1, PRKAG1, PRKAG2, PRKAG3) by phosphorylation.
* PRKAA2 group activates PPARGC1A and MLYCD by phosphorylation.
* PRKAA2 group inhibits ACACB and ACACA by phosphorylation.
* PRKAA2 group activates NAD+.
* PRKAA2 group indirectly inhibits SREBF1.
* NAD+ activates SIRT1.
* Ethanol indirectly inhibits ADIPOR2/ADIPOR1 and PRKAA2 group.
* Ethanol activates NOX4.
* NOX4 activates Reactive oxygen species.
* Reactive oxygen species inhibits AKT3/AKT2.
* Reactive oxygen species activates MAP3K5, MAP2K3/MAP2K6 and MAP3K14.
* MAP3K5 activates MAP2K4/MAP2K7.
* MAP2K4/MAP2K7 activates MAPK10/MAPK8/MAPK9 by phosphorylation.
* AKT3/AKT2 activates CTNNB1 by phosphorylation.
* AKT3/AKT2 inhibits GSK3B by phosphorylation.
* GSK3B inhibits CTNNB1 by phosphorylation.
* CTNNB1 activates TCF7 group (TCF7, TCF7L1, TCF7L2, LEF1).
* TCF7 group induces expression of CCND1.
* MAP2K3/MAP2K6 activates MAPK13 group (MAPK13, MAPK12, MAPK11, MAPK14).
* MAP3K14 activates CHUK/IKBKB.
* NFKBIA has lost its interaction with RELA/NFKB1.
* Acetaldehyde indirectly inhibits PRKAA2 group.
* Malonyl-CoA inhibits CPT1A/CPT1B/CPT1C.
* Reactive oxygen species indirectly inhibits PRKAA2 group.

[Genes]
* C1QA (102971698): complement C1q A chain [K03986]
* C1QB (102972468): complement C1q B chain [K03987]
* C1QC (102972183): complement C1q C chain [K03988]
* C2 (102969252): complement C2 [K01332; EC 3.4.21.43]
* C4A (102967020): complement C4-A [K03989]
* 102951325: complement C3-like [K03990]
* C3 (102968028): complement C3 [K03990]
* 102968326: complement C3-like [K03990]
* C3AR1 (102967243): complement C3a receptor 1 [K04009]
* 102962969: complement C5-like [K03994]
* C5AR1 (102962094): C5a anaphylatoxin chemotactic receptor 1 [K04010]
* LBP (102948801): lipopolysaccharide binding protein [K05399]
* 107179209: lipopolysaccharide-binding protein-like [K05399]
* CD14 (102956253): CD14 molecule [K04391]
* LY96 (102958453): lymphocyte antigen 96 [K05400]
* TLR4 (102959529): toll like receptor 4 [K10160]
* TIRAP (102970131): TIR domain containing adaptor protein [K05403]
* MYD88 (102952059): myeloid differentiation primary response 88 [K04729]
* IRAK4 (102962570): interleukin 1 receptor associated kinase 4 [K04733; EC 2.7.11.1]
* TRAF6 (102960157): TNF receptor associated factor 6 [K03175; EC 2.3.2.27]
* TAB1 (102950874): TGF-beta activated kinase 1 (MAP3K7) binding protein 1 [K04403]
* TAB2 (102959790): TGF-beta activated kinase 1/MAP3K7 binding protein 2 [K04404]
* MAP3K7 (102963341): mitogen-activated protein kinase kinase kinase 7 [K04427; EC 2.7.11.25]
* CHUK (102949289): conserved helix-loop-helix ubiquitous kinase [K04467; EC 2.7.11.10]
* IKBKB (102963734): inhibitor of nuclear factor kappa B kinase subunit beta [K07209; EC 2.7.11.10]
* NFKBIA (102956127): NFKB inhibitor alpha [K04734]
* RELA (102951132): RELA proto-oncogene, NF-kB subunit [K04735]
* NFKB1 (102964232): nuclear factor kappa B subunit 1 [K02580]
* TNF (102958919): tumor necrosis factor [K03156]
* IL1B (102951272): interleukin 1 beta [K04519]
* IL6 (102968780): interleukin 6 [K05405]
* IL12A (102971802): interleukin 12A [K05406]
* IL12B (102959546): interleukin 12B [K05425]
* 102953898: interleukin-8-like [K10030]
* IL8 (102953024): interleukin-8 [K10030]
* TICAM1 (102951327): toll like receptor adaptor molecule 1 [K05842]
* TRAF3 (102952767): TNF receptor associated factor 3 [K03174]
* IKBKE (102963614): inhibitor of nuclear factor kappa B kinase subunit epsilon [K07211; EC 2.7.11.10]
* TBK1 (102960158): TANK binding kinase 1 [K05410; EC 2.7.11.10]
* IRF3 (102956602): interferon regulatory factor 3 [K05411]
* 102956750: interferon alpha-2-like [K05414]
* IFNB1 (102960421): interferon beta 1 [K05415]
* IL17A (102972536): interleukin 17A [K05489]
* IL17RA (102955272): interleukin 17 receptor A [K05164]
* IL17RC (102956141): interleukin 17 receptor C [K05166]
* FASLG (102953222): Fas ligand [K04389]
* FAS (102958442): Fas cell surface death receptor [K04390]
* TNFRSF1A (102956793): TNF receptor superfamily member 1A [K03158]
* TRADD (102968597): TNFRSF1A associated via death domain [K03171]
* CASP8 (102962460): caspase 8 [K04398; EC 3.4.22.61]
* CASP3 (102954729): caspase 3 [K02187; EC 3.4.22.56]
* RIPK1 (102964459): receptor interacting serine/threonine kinase 1 [K02861; EC 2.7.11.1]
* TAB3 (102964345): TGF-beta activated kinase 1/MAP3K7 binding protein 3 [K12793]
* SREBF1 (102967397): sterol regulatory element binding transcription factor 1 [K07197]
* FASN (102956933): fatty acid synthase [K00665; EC 2.3.1.85]
* ACACA (102954149): acetyl-CoA carboxylase alpha [K11262; EC 6.4.1.2, 6.3.4.14, 2.1.3.15]
* SCD5 (102966019): stearoyl-CoA desaturase 5 [K00507; EC 1.14.19.1]
* SCD (102950164): stearoyl-CoA desaturase [K00507; EC 1.14.19.1]
* LPIN3 (102953367): lipin 3 [K15728; EC 3.1.3.4]
* LPIN1 (102950762): lipin 1 [K15728; EC 3.1.3.4]
* LPIN2 (102972500): lipin 2 [K15728; EC 3.1.3.4]
* SIRT1 (102963908): sirtuin 1 [K11411; EC 2.3.1.286]
* TRA2B (102963760): transformer 2 beta homolog (Drosophila) [K12897]
* TRA2A (102964549): transformer 2 alpha homolog [K12897]
* ADIPOQ (102960062): adiponectin, C1Q and collagen domain containing [K07296]
* ADIPOR2 (102957726): adiponectin receptor 2 [K07297]
* ADIPOR1 (102951965): adiponectin receptor 1 [K07297]
* CAMKK2 (102971870): calcium/calmodulin dependent protein kinase kinase 2 [K07359; EC 2.7.11.17]
* PRKAA2 (102970831): protein kinase AMP-activated catalytic subunit alpha 2 [K07198; EC 2.7.11.31]
* PRKAA1 (102956343): protein kinase AMP-activated catalytic subunit alpha 1 [K07198; EC 2.7.11.31]
* PRKAB2 (102972403): protein kinase AMP-activated non-catalytic subunit beta 2 [K07199]
* PRKAB1 (102952112): protein kinase AMP-activated non-catalytic subunit beta 1 [K07199]
* PRKAG1 (102951896): protein kinase AMP-activated non-catalytic subunit gamma 1 [K07200]
* PRKAG2 (102960269): protein kinase AMP-activated non-catalytic subunit gamma 2 [K07200]
* PRKAG3 (102959115): protein kinase AMP-activated non-catalytic subunit gamma 3 [K07200]
* FOXO1 (102969147): forkhead box O1 [K07201]
* FOXO3 (102961930): forkhead box O3 [K09408]
* PPARGC1A (102972614): PPARG coactivator 1 alpha [K07202]
* PPARA (102971837): peroxisome proliferator activated receptor alpha [K07294]
* CPT1A (102960681): carnitine palmitoyltransferase 1A [K08765; EC 2.3.1.21]
* ACADVL (102968012): acyl-CoA dehydrogenase, very long chain [K09479; EC 1.3.8.9]
* ACADM (102961751): acyl-CoA dehydrogenase, C-4 to C-12 straight chain [K00249; EC 1.3.8.7]
* ACOX3 (102949456): acyl-CoA oxidase 3, pristanoyl [K00232; EC 1.3.3.6]
* ACOX1 (102964654): acyl-CoA oxidase 1 [K00232; EC 1.3.3.6]
* FABP1 (102970523): fatty acid binding protein 1 [K08750]
* 102970414: alcohol dehydrogenase E chain [K13951; EC 1.1.1.1]
* ADH4 (102971197): alcohol dehydrogenase 4 (class II), pi polypeptide [K13980; EC 1.1.1.1]
* ADH5 (102971488): alcohol dehydrogenase 5 (class III), chi polypeptide [K00121; EC 1.1.1.284, 1.1.1.1]
* ALDH2 (102956541): aldehyde dehydrogenase 2 family (mitochondrial) [K00128; EC 1.2.1.3]
* ALDH3A2 (102963091): aldehyde dehydrogenase 3 family member A2 [K00128; EC 1.2.1.3]
* ALDH1B1 (102955542): aldehyde dehydrogenase 1 family member B1 [K00128; EC 1.2.1.3]
* ALDH16A1 (102954203): aldehyde dehydrogenase 16 family member A1 [K00128; EC 1.2.1.3]
* ALDH7A1 (102951788): aldehyde dehydrogenase 7 family member A1 [K14085; EC 1.2.1.31, 1.2.1.8, 1.2.1.3]
* ALDH9A1 (102951347): aldehyde dehydrogenase 9 family member A1 [K00149; EC 1.2.1.47, 1.2.1.3]
* 102969051: cytochrome P450 family 2 subfamily E1 [K07415; EC 1.14.14.-]
* ACACB (102963315): acetyl-CoA carboxylase beta [K01946; EC 6.4.1.2, 6.3.4.14, 2.1.3.15]
* MLYCD (102957973): malonyl-CoA decarboxylase [K01578; EC 4.1.1.9]
* CPT1B (102952682): carnitine palmitoyltransferase 1B [K19523; EC 2.3.1.21]
* CPT1C (102969205): carnitine palmitoyltransferase 1C [K19524; EC 2.3.1.21]
* NOX4 (102952905): NADPH oxidase 4 [K21423; EC 1.6.3.-]
* AKT3 (102952603): AKT serine/threonine kinase 3 [K04456; EC 2.7.11.1]
* AKT2 (102954757): AKT serine/threonine kinase 2 [K04456; EC 2.7.11.1]
* GSK3B (102961382): glycogen synthase kinase 3 beta [K03083; EC 2.7.11.26]
* CTNNB1 (102959570): catenin beta 1 [K02105]
* TCF7 (102957988): transcription factor 7 (T-cell specific, HMG-box) [K02620]
* TCF7L1 (102958078): transcription factor 7 like 1 [K04490]
* TCF7L2 (102961321): transcription factor 7 like 2 [K04491]
* LEF1 (102970026): lymphoid enhancer binding factor 1 [K04492]
* CCND1 (102959906): cyclin D1 [K04503]
* MAP3K5 (102960317): mitogen-activated protein kinase kinase kinase 5 [K04426; EC 2.7.11.25]
* MAP2K4 (102966812): mitogen-activated protein kinase kinase 4 [K04430; EC 2.7.12.2]
* MAP2K7 (102949140): mitogen-activated protein kinase kinase 7 [K04431; EC 2.7.12.2]
* MAPK10 (102959159): mitogen-activated protein kinase 10 [K04440; EC 2.7.11.24]
* MAPK8 (102950880): mitogen-activated protein kinase 8 [K04440; EC 2.7.11.24]
* MAPK9 (102963096): mitogen-activated protein kinase 9 [K04440; EC 2.7.11.24]
* MAP2K3 (102949954): mitogen-activated protein kinase kinase 3 [K04432; EC 2.7.12.2]
* MAP2K6 (102966485): mitogen-activated protein kinase kinase 6 [K04433; EC 2.7.12.2]
* MAPK13 (102968191): mitogen-activated protein kinase 13 [K04441; EC 2.7.11.24]
* MAPK12 (102960306): mitogen-activated protein kinase 12 [K04441; EC 2.7.11.24]
* MAPK11 (102960590): mitogen-activated protein kinase 11 [K04441; EC 2.7.11.24]
* MAPK14 (102968482): mitogen-activated protein kinase 14 [K04441; EC 2.7.11.24]
* MAP3K14 (102964388): mitogen-activated protein kinase kinase kinase 14 [K04466; EC 2.7.11.25]

[Compounds on the reference map, across all species]
NAD+; NADPH; NADP+; Acetyl-CoA; Acetate; Acyl-CoA; Calcium cation; Malonyl-CoA; Acetaldehyde; Ethanol; Reactive oxygen species

Name of this pathway: Alcoholic liver disease - Panthera tigris altaica (Amur tiger)
KEGG pathway ptg04936
Class: Human Diseases > Endocrine and metabolic disease

Alcoholic liver disease (ALD) refers to the damages to the liver and its functions due to alcohol overconsumption. It ranges from simple steatosis to steatohepatitis, cirrhosis, and even hepatocellular carcinoma. Alcohol consumption promotes liver inflammation by increasing the translocation of gut-derived endotoxins to the portal circulation and activating Kupffer cells to produce TNF-alpha through the LPS/Toll like receptor (TLR) 4 pathways. TNF-alpha induces hepatocellular damage. When alcohol intake is chronic and heavy, steatosis is caused via generation of acetaldehyde, reactive oxygen species (ROS) and ER stress. ROS inhibits key hepatic transcriptional regulators such as AMP-activated kinase (AMPK) and peroxisome proliferator-activated receptor alpha (PPAR-alpha), which are responsible for fatty acid oxidation and export via ACC and CPT-1. The blockade of AMPK also leads to overexpression of SREBP-1, resulting in an increase of de novo lipogenesis. Moreover, excessive intracellular ROS production induced by ethanol and its metabolite have a critical role in ethanol-induced apoptosis, which may be the critical process in the exacerbation of ALD. It is inferred that the apoptotic signal derived from ROS that was produced by NOX, is mainly transduced through the JNK and p38 MAPK pathways.

[Related pathways]
* Fatty acid biosynthesis; Fatty acid degradation; Biosynthesis of unsaturated fatty acids; Spliceosome; MAPK signaling pathway; NF-kappa B signaling pathway; AMPK signaling pathway; Apoptosis; Wnt signaling pathway; Complement and coagulation cascades; Toll-like receptor signaling pathway; IL-17 signaling pathway; TNF signaling pathway; Adipocytokine signaling pathway; Alcoholism; Hepatocellular carcinoma
